Fatty acid beta-oxidation in Mycolicibacterium cosmeticum

Class: Lipid metabolism. Proteins placed by automatic annotation (unreviewed entries).

Member: enoyl-CoA hydratase (EC 4.2.1.17). Genes: BN977_02595 (W9BKE9)
  a (3S)-3-hydroxyacyl-CoA = a (2E)-enoyl-CoA + H2O [RHEA:16105]
  a 4-saturated-(3S)-3-hydroxyacyl-CoA = a (3E)-enoyl-CoA + H2O [RHEA:20724]
Member: 3-hydroxyacyl-CoA dehydrogenase (EC 1.1.1.35). Genes: BN977_02032 (W9AXC1), fadB (BN977_05908, W9B811)
  a (3S)-3-hydroxyacyl-CoA + NAD(+) = a 3-oxoacyl-CoA + NADH + H(+) [RHEA:22432]
